Agmatine biosynthesis in Halomonas korlensis

Class: Amine and polyamine biosynthesis. Proteins placed by automatic annotation (unreviewed entries).

Sub-pathway: agmatine from L-arginine
Step 1 of 1: arginine decarboxylase (EC 4.1.1.19). Genes: speA (SAMN04487955_10977, A0A1I7J5C2)
  L-arginine + H(+) = agmatine + CO2 [RHEA:17641]
